Organism: Medicago truncatula
Source: MapMan bin assignment (PLAZA 5.0)

Zeaxanthin epoxidase (2):
Medtr4g022850 Medtr5g017350

Neoxanthin synthase (3):
Medtr7g007280, Medtr6g018550, Medtr6g025680

Neoxanthin cofactor (1):
Medtr2g072940

Neoxanthin cleavage protein (1):
Medtr2g070460

Xanthoxin oxidase (1):
Medtr3g020670

Xanthoxin oxidase molybdopterin sulfurase (1):
Medtr4g030930

Aldehyde oxidase (2):
Medtr5g087410, Medtr5g087390

MapMan bin: Phytohormone action > abscisic acid > biosynthesis
Identifier: 11.1.1
Parent bin: Phytohormone action > abscisic acid
Child terms with annotated genes: Phytohormone action > abscisic acid > biosynthesis > zeaxanthin epoxidase (ABA1) (2); Phytohormone action > abscisic acid > biosynthesis > neoxanthin synthase (ABA4) (3); Phytohormone action > abscisic acid > biosynthesis > neoxanthin biosynthesis cofactor (NXD1) (1); Phytohormone action > abscisic acid > biosynthesis > neoxanthin cleavage protein (1); Phytohormone action > abscisic acid > biosynthesis > xanthoxin oxidase (ABA2) (1); Phytohormone action > abscisic acid > biosynthesis > xanthoxin oxidase molybdopterin sulfurase (ABA3) (1); Phytohormone action > abscisic acid > biosynthesis > abscisic aldehyde oxidase (2)
